Pathway: Phenylalanine metabolism - Candidatus Brevifilum fermentans
KEGG pathway abat00360
Organism: Candidatus Brevifilum fermentans (Prokaryotes > Bacteria > Chloroflexota > Brevifilum)
Derived from the reference map by orthology, which does not show that the pathway is active here.
Only part of this genome's gene assignments is listed here.
Class: Metabolism > Amino acid metabolism

Reactions
trans-Cinnamate => cis-3-(3-Carboxyethenyl)-3,5-cyclohexadiene-1,2-diol. trans-Cinnamate + Oxygen + NADH + H+ <=> cis-3-(3-Carboxyethenyl)-3,5-cyclohexadiene-1,2-diol + NAD+ (R06783, EC 1.14.12.19). Catalysed by 3-phenylpropionate/trans-cinnamate dioxygenase ferredoxin reductase component: CFX1CAM_1444.
Phenylpropanoate => cis-3-(Carboxy-ethyl)-3,5-cyclo-hexadiene-1,2-diol. Phenylpropanoate + Oxygen + NADH + H+ <=> cis-3-(Carboxy-ethyl)-3,5-cyclo-hexadiene-1,2-diol + NAD+ (R06782, EC 1.14.12.19). Catalysed by 3-phenylpropionate/trans-cinnamate dioxygenase ferredoxin reductase component: CFX1CAM_1444.
